A KEGG organism pathway
Organism: Thermomonospora curvata (Prokaryotes > Bacteria > Actinomycetota > Thermomonospora)
The steps and any description are KEGG's general ones. This genome's genes are matched to them by orthology.

[Genes]
Tcur_4223: ATP-dependent DNA helicase PcrA [K03657; EC 5.6.2.4]
Tcur_3743: UvrD/REP helicase [K03657; EC 5.6.2.4]
Tcur_3753: UvrD/REP helicase [K03657; EC 5.6.2.4]
Tcur_1089: exodeoxyribonuclease VII, large subunit [K03601; EC 3.1.11.6]
Tcur_1088: exodeoxyribonuclease VII, small subunit [K03602; EC 3.1.11.6]
Tcur_4948: single-strand binding protein [K03111]
Tcur_1327: single-strand binding protein [K03111]
Tcur_0928: single-strand binding protein [K03111]
Tcur_2903: DNA polymerase III, alpha subunit [K02337; EC 2.7.7.7]
Tcur_0002: DNA polymerase III, beta subunit [K02338; EC 2.7.7.7]
Tcur_4926: DNA polymerase III, subunits gamma and tau [K02343; EC 2.7.7.7]
Tcur_3265: DNA polymerase III, delta subunit [K02340; EC 2.7.7.7]
Tcur_4543: DNA polymerase III, delta prime subunit [K02341; EC 2.7.7.7]
Tcur_1525: DNA polymerase III, epsilon subunit [K02342; EC 2.7.7.7]
Tcur_3068: DNA polymerase III, epsilon subunit [K02342; EC 2.7.7.7]
Tcur_3563: DNA ligase, NAD-dependent [K01972; EC 6.5.1.2]

This pathway is Mismatch repair - Thermomonospora curvata.
KEGG pathway tcu03430
Class: Genetic Information Processing > Replication and repair
